One subsystem of Psychrobacter_glaciei_S2_bc02_testmultiplegenomes (TheMEMOLab/SalmonMicrobialGenomeAtlas_SMGA), a genome-scale metabolic model of Psychrobacter glaciei: 89 reactions and 101 genes.

- 1,2-Diacyl-sn-glycerol (dioctadecanoyl, n-C18:0) [extracellular space] → 1,2-Diacyl-sn-glycerol (dioctadecanoyl, n-C18:0) [cytosol]. 1,2 diacylglycerol transport (extracellular to cytoplasm, n-C18:0), no gene assigned.
- 2-Hydroxyphenylacetate [extracellular space] + H+ [extracellular space] ⇌ 2-Hydroxyphenylacetate [cytosol] + H+ [cytosol]. 2-Hydroxyphenylacetate transport in via proton symport reversible, no gene assigned.
- Acetoacetate [extracellular space] + H+ [extracellular space] ⇌ Acetoacetate [cytosol] + H+ [cytosol]. Acetoacetate Transport via Proton Symport, encoded by Psychrobacter_glaciei_S2_bc02__testmultiplegenomes.RAST.CDS.896.
- Acetaldehyde [extracellular space] ⇌ Acetaldehyde [cytosol]. Acetaldehyde Reversible Transport, no gene assigned.
- Acetate [extracellular space] ⇌ Acetate [cytosol]. acetate transporter, no gene assigned.
- D-Alanyl-D-alanine [extracellular space] + ATP [cytosol] + H2O [cytosol] → ADP [cytosol] + D-Alanyl-D-alanine [cytosol] + H+ [cytosol] + phosphate [cytosol]. D-alanyl-D-alanine (DalaDala) transport via ABC system, encoded by Psychrobacter_glaciei_S2_bc02__testmultiplegenomes.RAST.CDS.1171 or (Psychrobacter_glaciei_S2_bc02__testmultiplegenomes.RAST.CDS.1175 or Psychrobacter_glaciei_S2_bc02__testmultiplegenomes.RAST.CDS.1174 or Psychrobacter_glaciei_S2_bc02__testmultiplegenomes.RAST.CDS.1173) or Psychrobacter_glaciei_S2_bc02__testmultiplegenomes.RAST.CDS.1168 or Psychrobacter_glaciei_S2_bc02__testmultiplegenomes.RAST.CDS.1170 or Psychrobacter_glaciei_S2_bc02__testmultiplegenomes.RAST.CDS.1172.
- L-alanine [extracellular space] + H+ [extracellular space] → L-alanine [cytosol] + H+ [cytosol]. L-alanine transport in via proton symport, encoded by Psychrobacter_glaciei_S2_bc02__testmultiplegenomes.RAST.CDS.1667 or Psychrobacter_glaciei_S2_bc02__testmultiplegenomes.RAST.CDS.1452.
- L-alanine [extracellular space] + Sodium [extracellular space] ⇌ L-alanine [cytosol] + Sodium [cytosol]. Alanine-Sodium symporter, encoded by Psychrobacter_glaciei_S2_bc02__testmultiplegenomes.RAST.CDS.1452 or Psychrobacter_glaciei_S2_bc02__testmultiplegenomes.RAST.CDS.1667.
- L-asparagine [extracellular space] + H+ [extracellular space] ⇌ L-asparagine [cytosol] + H+ [cytosol]. L-asparagine reversible transport via proton symport, no gene assigned.
- L-aspartate [extracellular space] + ATP [cytosol] + H2O [cytosol] → ADP [cytosol] + L-aspartate [cytosol] + H+ [cytosol] + phosphate [cytosol]. L-aspartate transport via ABC system (EC 3.6.3.21), encoded by Psychrobacter_glaciei_S2_bc02__testmultiplegenomes.RAST.CDS.2473 or Psychrobacter_glaciei_S2_bc02__testmultiplegenomes.RAST.CDS.2471 or Psychrobacter_glaciei_S2_bc02__testmultiplegenomes.RAST.CDS.2472 or (Psychrobacter_glaciei_S2_bc02__testmultiplegenomes.RAST.CDS.2470 or Psychrobacter_glaciei_S2_bc02__testmultiplegenomes.RAST.CDS.2469).
- L-aspartate [extracellular space] + H+ [extracellular space] ⇌ L-aspartate [cytosol] + H+ [cytosol]. L-aspartate reversible transport via proton symport, encoded by Psychrobacter_glaciei_S2_bc02__testmultiplegenomes.RAST.CDS.333 or Psychrobacter_glaciei_S2_bc02__testmultiplegenomes.RAST.CDS.1507.
- (R)-3-hydroxybutyrate [extracellular space] ⇌ (R)-3-hydroxybutyrate [cytosol]. Transport of (R)-3-hydroxybutanoate [extraorganism-cytosol](passive), encoded by Psychrobacter_glaciei_S2_bc02__testmultiplegenomes.RAST.CDS.51 or Psychrobacter_glaciei_S2_bc02__testmultiplegenomes.RAST.CDS.1006.
- Biotin [extracellular space] + H+ [extracellular space] ⇌ Biotin [cytosol] + H+ [cytosol]. Biotin Reversible Transport via Proton Symport, no gene assigned.
- Butyrate [extracellular space] + H+ [extracellular space] ⇌ Butyrate [cytosol] + H+ [cytosol]. Butyrate Transport via Proton Symport, Reversible, encoded by Psychrobacter_glaciei_S2_bc02__testmultiplegenomes.RAST.CDS.896.
- calcium(2+) [extracellular space] + H+ [cytosol] → calcium(2+) [cytosol] + H+ [extracellular space]. Calcium transport via proton antiport, irreversible, encoded by Psychrobacter_glaciei_S2_bc02__testmultiplegenomes.RAST.CDS.2240.
- ATP [cytosol] + Cob(I)alamin [extracellular space] + H2O [cytosol] → ADP [cytosol] + Cob(I)alamin [cytosol] + H+ [cytosol] + phosphate [cytosol]. Cob(1)alamin transport via ABC system (EC 3.6.3.33), encoded by Psychrobacter_glaciei_S2_bc02__testmultiplegenomes.RAST.CDS.649.
- ATP [cytosol] + Cadmium [cytosol] + H2O [cytosol] → ADP [cytosol] + Cadmium [extracellular space] + H+ [cytosol] + phosphate [cytosol]. cadmium transport out via ABC system (EC 3.6.3.3, 3.6.3.46), encoded by Psychrobacter_glaciei_S2_bc02__testmultiplegenomes.RAST.CDS.3189 or Psychrobacter_glaciei_S2_bc02__testmultiplegenomes.RAST.CDS.2670 or Psychrobacter_glaciei_S2_bc02__testmultiplegenomes.RAST.CDS.507 or Psychrobacter_glaciei_S2_bc02__testmultiplegenomes.RAST.CDS.1206.
- Cadmium [cytosol] + H+ [extracellular space] + potassium [extracellular space] ⇌ Cadmium [extracellular space] + H+ [cytosol] + potassium [cytosol]. cadmium transport out via antiport, reversible, encoded by Psychrobacter_glaciei_S2_bc02__testmultiplegenomes.RAST.CDS.3195 or Psychrobacter_glaciei_S2_bc02__testmultiplegenomes.RAST.CDS.3181.
- potassium [extracellular space] ⇌ potassium [cytosol]. potassium transport via uniport reversible (facilitated diffusion), no gene assigned.
- H+ [extracellular space] + potassium [extracellular space] + Zinc [cytosol] ⇌ H+ [cytosol] + potassium [cytosol] + Zinc [extracellular space]. Zinc transport out via antiport, encoded by Psychrobacter_glaciei_S2_bc02__testmultiplegenomes.RAST.CDS.3195 or Psychrobacter_glaciei_S2_bc02__testmultiplegenomes.RAST.CDS.3181.
- ATP [cytosol] + H2O [cytosol] + Zinc [extracellular space] → ADP [cytosol] + H+ [cytosol] + phosphate [cytosol] + Zinc [cytosol]. zinc transport via ABC system (EC 3.6.3.5), encoded by Psychrobacter_glaciei_S2_bc02__testmultiplegenomes.RAST.CDS.1772 or Psychrobacter_glaciei_S2_bc02__testmultiplegenomes.RAST.CDS.1775 or Psychrobacter_glaciei_S2_bc02__testmultiplegenomes.RAST.CDS.1774.
- ATP [cytosol] + L-cysteinylglycine [extracellular space] + H2O [cytosol] → ADP [cytosol] + L-cysteinylglycine [cytosol] + H+ [cytosol] + phosphate [cytosol]. L-cysteinylglycine transport via ABC system, encoded by Psychrobacter_glaciei_S2_bc02__testmultiplegenomes.RAST.CDS.1171 or (Psychrobacter_glaciei_S2_bc02__testmultiplegenomes.RAST.CDS.1175 or Psychrobacter_glaciei_S2_bc02__testmultiplegenomes.RAST.CDS.1174 or Psychrobacter_glaciei_S2_bc02__testmultiplegenomes.RAST.CDS.1173) or Psychrobacter_glaciei_S2_bc02__testmultiplegenomes.RAST.CDS.1168 or Psychrobacter_glaciei_S2_bc02__testmultiplegenomes.RAST.CDS.1170 or Psychrobacter_glaciei_S2_bc02__testmultiplegenomes.RAST.CDS.1172.
- Choline [extracellular space] + H+ [extracellular space] ⇌ Choline [cytosol] + H+ [cytosol]. choline transport via proton symport, reversible, encoded by (Psychrobacter_glaciei_S2_bc02__testmultiplegenomes.RAST.CDS.1154 or Psychrobacter_glaciei_S2_bc02__testmultiplegenomes.RAST.CDS.847 or Psychrobacter_glaciei_S2_bc02__testmultiplegenomes.RAST.CDS.348 or Psychrobacter_glaciei_S2_bc02__testmultiplegenomes.RAST.CDS.846 or Psychrobacter_glaciei_S2_bc02__testmultiplegenomes.RAST.CDS.1155 or Psychrobacter_glaciei_S2_bc02__testmultiplegenomes.RAST.CDS.734 or Psychrobacter_glaciei_S2_bc02__testmultiplegenomes.RAST.CDS.845) or (Psychrobacter_glaciei_S2_bc02__testmultiplegenomes.RAST.CDS.278 or Psychrobacter_glaciei_S2_bc02__testmultiplegenomes.RAST.CDS.277).
- 2 Chloride [extracellular space] + H+ [cytosol] ⇌ 2 Chloride [cytosol] + H+ [extracellular space]. Chloride/proton antiport, no gene assigned.
- CO2 [extracellular space] ⇌ CO2 [cytosol]. CO2 Transporter via Diffusion, no gene assigned.
- Co2+ [cytosol] ⇌ Co2+ [extracellular space]. cobalt transport in/out via permease (no H+), encoded by Psychrobacter_glaciei_S2_bc02__testmultiplegenomes.RAST.CDS.2870 or Psychrobacter_glaciei_S2_bc02__testmultiplegenomes.RAST.CDS.2646.
- D-alanine [extracellular space] + H+ [extracellular space] ⇌ D-alanine [cytosol] + H+ [cytosol]. D-Alanine Transport via Proton Symport, encoded by Psychrobacter_glaciei_S2_bc02__testmultiplegenomes.RAST.CDS.1452 or Psychrobacter_glaciei_S2_bc02__testmultiplegenomes.RAST.CDS.1667.
- laurate [extracellular space] ⇌ laurate [cytosol]. Fatty acid (dodecanoate) transport via facilitated irreversible diffusion, no gene assigned.
- H+ [extracellular space] + D-lactate [extracellular space] ⇌ H+ [cytosol] + D-lactate [cytosol]. D-Lactate Transport via Proton Symport, no gene assigned.
- Ethanol [extracellular space] + H+ [extracellular space] ⇌ Ethanol [cytosol] + H+ [cytosol]. ethanol reversible transport via proton symport, no gene assigned.
- Folate [extracellular space] + H+ [extracellular space] ⇌ Folate [cytosol] + H+ [cytosol]. Folate Transport via Proton Symport, no gene assigned.
- ATP [cytosol] + L-glutamate [extracellular space] + H2O [cytosol] → ADP [cytosol] + L-glutamate [cytosol] + H+ [cytosol] + phosphate [cytosol]. L-glutamate transport via ABC system (EC 3.6.3.21), encoded by Psychrobacter_glaciei_S2_bc02__testmultiplegenomes.RAST.CDS.2473 or Psychrobacter_glaciei_S2_bc02__testmultiplegenomes.RAST.CDS.2471 or Psychrobacter_glaciei_S2_bc02__testmultiplegenomes.RAST.CDS.2472 or (Psychrobacter_glaciei_S2_bc02__testmultiplegenomes.RAST.CDS.2469 or Psychrobacter_glaciei_S2_bc02__testmultiplegenomes.RAST.CDS.2470).
- L-glutamate [extracellular space] + H+ [extracellular space] ⇌ L-glutamate [cytosol] + H+ [cytosol]. L-glutamate transport via proton symport, reversible, encoded by Psychrobacter_glaciei_S2_bc02__testmultiplegenomes.RAST.CDS.333 or Psychrobacter_glaciei_S2_bc02__testmultiplegenomes.RAST.CDS.1507.
- glycine betaine [extracellular space] + H+ [extracellular space] ⇌ glycine betaine [cytosol] + H+ [cytosol]. Glycine betaine transport via proton symport, reversible, encoded by (Psychrobacter_glaciei_S2_bc02__testmultiplegenomes.RAST.CDS.277 or Psychrobacter_glaciei_S2_bc02__testmultiplegenomes.RAST.CDS.278) or Psychrobacter_glaciei_S2_bc02__testmultiplegenomes.RAST.CDS.3128.
- Glycine [extracellular space] + Sodium [extracellular space] ⇌ Glycine [cytosol] + Sodium [cytosol]. glycine reversible transport via sodium symport, encoded by Psychrobacter_glaciei_S2_bc02__testmultiplegenomes.RAST.CDS.2451.
- H2O [extracellular space] ⇌ H2O [cytosol]. H2O Transport via Diffusion, no gene assigned.
- ATP [cytosol] + H2O [cytosol] + Protoheme [extracellular space] → ADP [cytosol] + H+ [cytosol] + Protoheme [cytosol] + phosphate [cytosol]. Heme transport via ABC system (EC 3.6.3.41), encoded by Psychrobacter_glaciei_S2_bc02__testmultiplegenomes.RAST.CDS.1497 or (Psychrobacter_glaciei_S2_bc02__testmultiplegenomes.RAST.CDS.1495 or Psychrobacter_glaciei_S2_bc02__testmultiplegenomes.RAST.CDS.1496) or Psychrobacter_glaciei_S2_bc02__testmultiplegenomes.RAST.CDS.1498 or Psychrobacter_glaciei_S2_bc02__testmultiplegenomes.RAST.CDS.1494.
- ATP [cytosol] + H2O [cytosol] + Hg2+ [cytosol] → ADP [cytosol] + H+ [cytosol] + Hg2+ [extracellular space] + phosphate [cytosol]. Mercury (Hg+2) ABC transporter, encoded by Psychrobacter_glaciei_S2_bc02__testmultiplegenomes.RAST.CDS.3189 or Psychrobacter_glaciei_S2_bc02__testmultiplegenomes.RAST.CDS.2670 or Psychrobacter_glaciei_S2_bc02__testmultiplegenomes.RAST.CDS.1206 or Psychrobacter_glaciei_S2_bc02__testmultiplegenomes.RAST.CDS.507.
- ATP [cytosol] + H2O [cytosol] + L-histidine [extracellular space] → ADP [cytosol] + H+ [cytosol] + L-histidine [cytosol] + phosphate [cytosol]. L-histidine transport via ABC system (EC 3.6.3.21), encoded by (Psychrobacter_glaciei_S2_bc02__testmultiplegenomes.RAST.CDS.2457 or Psychrobacter_glaciei_S2_bc02__testmultiplegenomes.RAST.CDS.2458) or Psychrobacter_glaciei_S2_bc02__testmultiplegenomes.RAST.CDS.722 or Psychrobacter_glaciei_S2_bc02__testmultiplegenomes.RAST.CDS.722 or Psychrobacter_glaciei_S2_bc02__testmultiplegenomes.RAST.CDS.721.
- ATP [cytosol] + H2O [cytosol] + L-isoleucine [extracellular space] → ADP [cytosol] + H+ [cytosol] + L-isoleucine [cytosol] + phosphate [cytosol]. L-isoleucine transport via ABC system, encoded by Psychrobacter_glaciei_S2_bc02__testmultiplegenomes.RAST.CDS.2282 or (Psychrobacter_glaciei_S2_bc02__testmultiplegenomes.RAST.CDS.2287 or Psychrobacter_glaciei_S2_bc02__testmultiplegenomes.RAST.CDS.2288) or Psychrobacter_glaciei_S2_bc02__testmultiplegenomes.RAST.CDS.2285 or Psychrobacter_glaciei_S2_bc02__testmultiplegenomes.RAST.CDS.2283.
- ATP [cytosol] + H2O [cytosol] + L-leucine [extracellular space] → ADP [cytosol] + H+ [cytosol] + L-leucine [cytosol] + phosphate [cytosol]. L-leucine transport via ABC system, encoded by (Psychrobacter_glaciei_S2_bc02__testmultiplegenomes.RAST.CDS.2288 or Psychrobacter_glaciei_S2_bc02__testmultiplegenomes.RAST.CDS.2287) or Psychrobacter_glaciei_S2_bc02__testmultiplegenomes.RAST.CDS.2283 or Psychrobacter_glaciei_S2_bc02__testmultiplegenomes.RAST.CDS.2284 or Psychrobacter_glaciei_S2_bc02__testmultiplegenomes.RAST.CDS.2282 or Psychrobacter_glaciei_S2_bc02__testmultiplegenomes.RAST.CDS.2285.
- ATP [cytosol] + H2O [cytosol] + D-Methionine [extracellular space] → ADP [cytosol] + H+ [cytosol] + D-Methionine [cytosol] + phosphate [cytosol]. D-methionine transport via ABC system, encoded by Psychrobacter_glaciei_S2_bc02__testmultiplegenomes.RAST.CDS.1491 and Psychrobacter_glaciei_S2_bc02__testmultiplegenomes.RAST.CDS.1490.
- ATP [cytosol] + H2O [cytosol] + L-Methionine Sulfoxide [extracellular space] → ADP [cytosol] + H+ [cytosol] + L-Methionine Sulfoxide [cytosol] + phosphate [cytosol]. L-methionine S-oxide transport via ABC system, encoded by Psychrobacter_glaciei_S2_bc02__testmultiplegenomes.RAST.CDS.1490 and Psychrobacter_glaciei_S2_bc02__testmultiplegenomes.RAST.CDS.1491.
- ATP [cytosol] + H2O [cytosol] + L-methionine-R-sulfoxide [extracellular space] → ADP [cytosol] + H+ [cytosol] + L-methionine-R-sulfoxide [cytosol] + phosphate [cytosol]. L-methionine R-oxide transport via ABC system, encoded by Psychrobacter_glaciei_S2_bc02__testmultiplegenomes.RAST.CDS.1490 and Psychrobacter_glaciei_S2_bc02__testmultiplegenomes.RAST.CDS.1491.
- ATP [cytosol] + H2O [cytosol] + L-methionine [extracellular space] → ADP [cytosol] + H+ [cytosol] + L-methionine [cytosol] + phosphate [cytosol]. L-methionine transport via ABC system, encoded by (Psychrobacter_glaciei_S2_bc02__testmultiplegenomes.RAST.CDS.1490 and Psychrobacter_glaciei_S2_bc02__testmultiplegenomes.RAST.CDS.1491) or Psychrobacter_glaciei_S2_bc02__testmultiplegenomes.RAST.CDS.1489.
- H+ [extracellular space] + Mn2+ [extracellular space] → H+ [cytosol] + Mn2+ [cytosol]. manganese transport in via proton symport, no gene assigned.
- H+ [extracellular space] + Sodium [cytosol] ⇌ H+ [cytosol] + Sodium [extracellular space]. Sodium Proton Antiporter (H:Na Is 1:1), encoded by Psychrobacter_glaciei_S2_bc02__testmultiplegenomes.RAST.CDS.3101 or Psychrobacter_glaciei_S2_bc02__testmultiplegenomes.RAST.CDS.517 or Psychrobacter_glaciei_S2_bc02__testmultiplegenomes.RAST.CDS.2107 or (Psychrobacter_glaciei_S2_bc02__testmultiplegenomes.RAST.CDS.738 and (Psychrobacter_glaciei_S2_bc02__testmultiplegenomes.RAST.CDS.877 or Psychrobacter_glaciei_S2_bc02__testmultiplegenomes.RAST.CDS.911)) or Psychrobacter_glaciei_S2_bc02__testmultiplegenomes.RAST.CDS.738 or Psychrobacter_glaciei_S2_bc02__testmultiplegenomes.RAST.CDS.1855 or Psychrobacter_glaciei_S2_bc02__testmultiplegenomes.RAST.CDS.1509 or (Psychrobacter_glaciei_S2_bc02__testmultiplegenomes.RAST.CDS.1495 or Psychrobacter_glaciei_S2_bc02__testmultiplegenomes.RAST.CDS.1496) or Psychrobacter_glaciei_S2_bc02__testmultiplegenomes.RAST.CDS.1498 or Psychrobacter_glaciei_S2_bc02__testmultiplegenomes.RAST.CDS.1494 or Psychrobacter_glaciei_S2_bc02__testmultiplegenomes.RAST.CDS.1497 or (Psychrobacter_glaciei_S2_bc02__testmultiplegenomes.RAST.CDS.1826 or Psychrobacter_glaciei_S2_bc02__testmultiplegenomes.RAST.CDS.1825) or Psychrobacter_glaciei_S2_bc02__testmultiplegenomes.RAST.CDS.2203.
- Ammonium [extracellular space] ⇌ Ammonium [cytosol]. Transport of Ammonium ion, no gene assigned.
- ATP [cytosol] + H2O [cytosol] + nickel [extracellular space] → ADP [cytosol] + H+ [cytosol] + nickel [cytosol] + phosphate [cytosol]. nickel transport via ABC system (EC 3.6.3.24), encoded by Psychrobacter_glaciei_S2_bc02__testmultiplegenomes.RAST.CDS.625.
- NMN [extracellular space] → NMN [cytosol]. NMN permease, encoded by Psychrobacter_glaciei_S2_bc02__testmultiplegenomes.RAST.CDS.1434 or Psychrobacter_glaciei_S2_bc02__testmultiplegenomes.RAST.CDS.595.
- O2 [extracellular space] → O2 [cytosol]. O2 transport in via diffusion, no gene assigned.
- oxalate(2-) [cytosol] → oxalate(2-) [extracellular space]. Oxalate secretion by diffusion, no gene assigned.
- ATP [cytosol] + H2O [cytosol] + Lead [cytosol] → ADP [cytosol] + H+ [cytosol] + Lead [extracellular space] + phosphate [cytosol]. Lead (Pb+2) ABC transporter, encoded by Psychrobacter_glaciei_S2_bc02__testmultiplegenomes.RAST.CDS.3189 or Psychrobacter_glaciei_S2_bc02__testmultiplegenomes.RAST.CDS.2670 or Psychrobacter_glaciei_S2_bc02__testmultiplegenomes.RAST.CDS.1206 or Psychrobacter_glaciei_S2_bc02__testmultiplegenomes.RAST.CDS.507.
- H+ [extracellular space] + L-phenylalanine [extracellular space] ⇌ H+ [cytosol] + L-phenylalanine [cytosol]. L-phenylalanine reversible transport via proton symport, no gene assigned.
- ATP [cytosol] + H2O [cytosol] + phosphate [extracellular space] → ADP [cytosol] + H+ [cytosol] + 2 phosphate [cytosol]. phosphate transport via ABC system (EC 3.6.3.27), encoded by Psychrobacter_glaciei_S2_bc02__testmultiplegenomes.RAST.CDS.2109 or Psychrobacter_glaciei_S2_bc02__testmultiplegenomes.RAST.CDS.2110 or Psychrobacter_glaciei_S2_bc02__testmultiplegenomes.RAST.CDS.2112 or Psychrobacter_glaciei_S2_bc02__testmultiplegenomes.RAST.CDS.2111.
- H+ [extracellular space] + phosphate [extracellular space] ⇌ H+ [cytosol] + phosphate [cytosol]. Transport of Orthophosphate, encoded by Psychrobacter_glaciei_S2_bc02__testmultiplegenomes.RAST.CDS.2984.
- H+ [extracellular space] + (R)-Pantothenate [extracellular space] ⇌ H+ [cytosol] + (R)-Pantothenate [cytosol]. Pantothenate reversible transport via proton symport, no gene assigned.
- H+ [cytosol] + Diphosphate [cytosol] → H+ [extracellular space] + Diphosphate [extracellular space]. Diphosphate export via proton symport, encoded by Psychrobacter_glaciei_S2_bc02__testmultiplegenomes.RAST.CDS.2984.
- ATP [cytosol] + H2O [cytosol] + Phosphonate [extracellular space] ⇌ ADP [cytosol] + H+ [cytosol] + phosphate [cytosol] + Phosphonate [cytosol]. phosphonate transport via ABC system, encoded by Psychrobacter_glaciei_S2_bc02__testmultiplegenomes.RAST.CDS.2587.
- L-proline [extracellular space] ⇌ L-proline [cytosol]. Transport of Proline via Pat4, encoded by Psychrobacter_glaciei_S2_bc02__testmultiplegenomes.RAST.CDS.3128.
- ATP [cytosol] + H2O [cytosol] + L-proline [extracellular space] → ADP [cytosol] + H+ [cytosol] + phosphate [cytosol] + L-proline [cytosol]. L-proline transport via ABC system, encoded by Psychrobacter_glaciei_S2_bc02__testmultiplegenomes.RAST.CDS.722 or Psychrobacter_glaciei_S2_bc02__testmultiplegenomes.RAST.CDS.722 or Psychrobacter_glaciei_S2_bc02__testmultiplegenomes.RAST.CDS.721.
- H+ [extracellular space] + L-proline [extracellular space] → H+ [cytosol] + L-proline [cytosol]. L proline transport in via proton symport, encoded by Psychrobacter_glaciei_S2_bc02__testmultiplegenomes.RAST.CDS.3128.
- Sodium [extracellular space] + L-proline [extracellular space] → Sodium [cytosol] + L-proline [cytosol]. Na+/Proline-L Symporter, encoded by Psychrobacter_glaciei_S2_bc02__testmultiplegenomes.RAST.CDS.986.
- ATP [cytosol] + H2O [cytosol] + Putrescine [extracellular space] → ADP [cytosol] + H+ [cytosol] + phosphate [cytosol] + Putrescine [cytosol]. Putrescine-ABC transport (EC 3.6.3.31), encoded by Psychrobacter_glaciei_S2_bc02__testmultiplegenomes.RAST.CDS.2339 or Psychrobacter_glaciei_S2_bc02__testmultiplegenomes.RAST.CDS.1560 or Psychrobacter_glaciei_S2_bc02__testmultiplegenomes.RAST.CDS.2341 or Psychrobacter_glaciei_S2_bc02__testmultiplegenomes.RAST.CDS.2340.
- Pyridoxal [extracellular space] ⇌ Pyridoxal [cytosol]. Transport of Pyridoxal, no gene assigned.
- H+ [extracellular space] + Riboflavin [extracellular space] ⇌ H+ [cytosol] + Riboflavin [cytosol]. riboflavin transport in via proton symport reversible, no gene assigned.
- ATP [cytosol] + H2O [cytosol] + Siroheme [extracellular space] → ADP [cytosol] + H+ [cytosol] + phosphate [cytosol] + Siroheme [cytosol]. Siroheme transport via ABC system, no gene assigned.
- H+ [extracellular space] + sulfate [extracellular space] ⇌ H+ [cytosol] + sulfate [cytosol]. sulfate transport in via proton symport, encoded by Psychrobacter_glaciei_S2_bc02__testmultiplegenomes.RAST.CDS.1786 or Psychrobacter_glaciei_S2_bc02__testmultiplegenomes.RAST.CDS.1447 or Psychrobacter_glaciei_S2_bc02__testmultiplegenomes.RAST.CDS.1787.
- ATP [cytosol] + H2O [cytosol] + Spermidine [extracellular space] → ADP [cytosol] + H+ [cytosol] + phosphate [cytosol] + Spermidine [cytosol]. spermidine transport via ABC system (EC 3.6.3.31), encoded by Psychrobacter_glaciei_S2_bc02__testmultiplegenomes.RAST.CDS.2339 or Psychrobacter_glaciei_S2_bc02__testmultiplegenomes.RAST.CDS.1560 or Psychrobacter_glaciei_S2_bc02__testmultiplegenomes.RAST.CDS.2341 or Psychrobacter_glaciei_S2_bc02__testmultiplegenomes.RAST.CDS.2340.
- H+ [extracellular space] + Succinate [extracellular space] ⇌ H+ [cytosol] + Succinate [cytosol]. succinate transport via proton symport, no gene assigned.
- ATP [cytosol] + H2O [cytosol] + sulfate [extracellular space] → ADP [cytosol] + H+ [cytosol] + phosphate [cytosol] + sulfate [cytosol]. sulfate transport via ABC system (EC 3.6.3.25), encoded by Psychrobacter_glaciei_S2_bc02__testmultiplegenomes.RAST.CDS.559 and (Psychrobacter_glaciei_S2_bc02__testmultiplegenomes.RAST.CDS.562 or Psychrobacter_glaciei_S2_bc02__testmultiplegenomes.RAST.CDS.563 or Psychrobacter_glaciei_S2_bc02__testmultiplegenomes.RAST.CDS.564) and Psychrobacter_glaciei_S2_bc02__testmultiplegenomes.RAST.CDS.560 and Psychrobacter_glaciei_S2_bc02__testmultiplegenomes.RAST.CDS.558.
- H+ [cytosol] + Thiamin [extracellular space] ⇌ H+ [extracellular space] + Thiamin [cytosol]. Thiamine Transport in via Proton Antiport, no gene assigned.
- H+ [extracellular space] + Thymine [extracellular space] → H+ [cytosol] + Thymine [cytosol]. thymine transport in via proton symport, encoded by Psychrobacter_glaciei_S2_bc02__testmultiplegenomes.RAST.CDS.159.
- H+ [extracellular space] + L-tryptophan [extracellular space] ⇌ H+ [cytosol] + L-tryptophan [cytosol]. L-tryptophan reversible transport via proton symport, no gene assigned.
- ATP [cytosol] + H2O [cytosol] + thiosulfate(2-) [extracellular space] → ADP [cytosol] + H+ [cytosol] + phosphate [cytosol] + thiosulfate(2-) [cytosol]. thiosulfate transport via ABC system (EC 3.6.3.25), encoded by Psychrobacter_glaciei_S2_bc02__testmultiplegenomes.RAST.CDS.558 or (Psychrobacter_glaciei_S2_bc02__testmultiplegenomes.RAST.CDS.563 or Psychrobacter_glaciei_S2_bc02__testmultiplegenomes.RAST.CDS.564 or Psychrobacter_glaciei_S2_bc02__testmultiplegenomes.RAST.CDS.562).
- H+ [extracellular space] + tetradecanoate (n-C14:0) [extracellular space] → H+ [cytosol] + tetradecanoate (n-C14:0) [cytosol]. Tetradecanoate transport via proton symport, no gene assigned.
- H+ [extracellular space] + uracil [extracellular space] ⇌ H+ [cytosol] + uracil [cytosol]. uracil transport in via proton symport reversible, encoded by Psychrobacter_glaciei_S2_bc02__testmultiplegenomes.RAST.CDS.159.
- ATP [cytosol] + H2O [cytosol] + L-valine [extracellular space] → ADP [cytosol] + H+ [cytosol] + phosphate [cytosol] + L-valine [cytosol]. L-valine transport via ABC system, encoded by Psychrobacter_glaciei_S2_bc02__testmultiplegenomes.RAST.CDS.2282 or (Psychrobacter_glaciei_S2_bc02__testmultiplegenomes.RAST.CDS.2288 or Psychrobacter_glaciei_S2_bc02__testmultiplegenomes.RAST.CDS.2287) or Psychrobacter_glaciei_S2_bc02__testmultiplegenomes.RAST.CDS.2285 or Psychrobacter_glaciei_S2_bc02__testmultiplegenomes.RAST.CDS.2283.
- L-glutamate [extracellular space] + Sodium [extracellular space] → L-glutamate [cytosol] + Sodium [cytosol]. Major Facilitator (Mfs) Tcdb:2.A.18.6.3, encoded by Psychrobacter_glaciei_S2_bc02__testmultiplegenomes.RAST.CDS.1507 or Psychrobacter_glaciei_S2_bc02__testmultiplegenomes.RAST.CDS.2452 or Psychrobacter_glaciei_S2_bc02__testmultiplegenomes.RAST.CDS.333.
- ATP [cytosol] + Cu2+ [extracellular space] + H2O [cytosol] → ADP [cytosol] + Cu2+ [cytosol] + H+ [cytosol] + phosphate [cytosol]. Copper transport via ABC system (EC 3.6.3.4), encoded by Psychrobacter_glaciei_S2_bc02__testmultiplegenomes.RAST.CDS.1206 or Psychrobacter_glaciei_S2_bc02__testmultiplegenomes.RAST.CDS.507 or Psychrobacter_glaciei_S2_bc02__testmultiplegenomes.RAST.CDS.3020 or Psychrobacter_glaciei_S2_bc02__testmultiplegenomes.RAST.CDS.2670 or Psychrobacter_glaciei_S2_bc02__testmultiplegenomes.RAST.CDS.3189.
- ATP [cytosol] + Cu2+ [cytosol] + H2O [cytosol] → ADP [cytosol] + Cu2+ [extracellular space] + H+ [cytosol] + phosphate [cytosol]. Copper export via ATPase (EC 3.6.3, 3.6.3.4), encoded by Psychrobacter_glaciei_S2_bc02__testmultiplegenomes.RAST.CDS.3189 or Psychrobacter_glaciei_S2_bc02__testmultiplegenomes.RAST.CDS.1206 or Psychrobacter_glaciei_S2_bc02__testmultiplegenomes.RAST.CDS.507 or Psychrobacter_glaciei_S2_bc02__testmultiplegenomes.RAST.CDS.2670 or Psychrobacter_glaciei_S2_bc02__testmultiplegenomes.RAST.CDS.3020.
- Fe3+ [cytosol] → Fe3+ [extracellular space]. Transport of Ferrous Iron into Blood, no gene assigned.
- ATP [cytosol] + Fe3+ [extracellular space] + H2O [cytosol] → ADP [cytosol] + Fe3+ [cytosol] + H+ [cytosol] + phosphate [cytosol]. iron (III) transport via ABC system (EC 3.6.3.30), no gene assigned.
- ATP [cytosol] + H2O [cytosol] + L-lysine [extracellular space] → ADP [cytosol] + H+ [cytosol] + L-lysine [cytosol] + phosphate [cytosol]. L-lysine transport via ABC system (EC 3.6.3.21), encoded by Psychrobacter_glaciei_S2_bc02__testmultiplegenomes.RAST.CDS.2457 or Psychrobacter_glaciei_S2_bc02__testmultiplegenomes.RAST.CDS.2458.
- H+ [extracellular space] + L-lysine [cytosol] ⇌ H+ [cytosol] + L-lysine [extracellular space]. L-lysine transport out via proton antiport reversible, encoded by Psychrobacter_glaciei_S2_bc02__testmultiplegenomes.RAST.CDS.1836.
- ATP [cytosol] + H2O [cytosol] + magnesium [extracellular space] → ADP [cytosol] + H+ [cytosol] + magnesium [cytosol] + phosphate [cytosol]. magnesium transport via ABC system (EC 3.6.3.2), no gene assigned.
- magnesium [cytosol] ⇌ magnesium [extracellular space]. magnesium transport in/out via permease (no H+), encoded by Psychrobacter_glaciei_S2_bc02__testmultiplegenomes.RAST.CDS.2646 or Psychrobacter_glaciei_S2_bc02__testmultiplegenomes.RAST.CDS.2870.
- ATP [cytosol] + H2O [cytosol] + Ornithine [extracellular space] → ADP [cytosol] + H+ [cytosol] + Ornithine [cytosol] + phosphate [cytosol]. ornithine transport via ABC system (EC 3.6.3.21), encoded by Psychrobacter_glaciei_S2_bc02__testmultiplegenomes.RAST.CDS.2457 or Psychrobacter_glaciei_S2_bc02__testmultiplegenomes.RAST.CDS.2458.
- L-arginine [extracellular space] + Ornithine [cytosol] ⇌ L-arginine [cytosol] + Ornithine [extracellular space]. Y+Lat2 Utilized Transport, encoded by Psychrobacter_glaciei_S2_bc02__testmultiplegenomes.RAST.CDS.325 or Psychrobacter_glaciei_S2_bc02__testmultiplegenomes.RAST.CDS.2191.

Genes: Psychrobacter_glaciei_S2_bc02__testmultiplegenomes.RAST.CDS.896, Psychrobacter_glaciei_S2_bc02__testmultiplegenomes.RAST.CDS.1171, Psychrobacter_glaciei_S2_bc02__testmultiplegenomes.RAST.CDS.1175, Psychrobacter_glaciei_S2_bc02__testmultiplegenomes.RAST.CDS.1174, Psychrobacter_glaciei_S2_bc02__testmultiplegenomes.RAST.CDS.1173, Psychrobacter_glaciei_S2_bc02__testmultiplegenomes.RAST.CDS.1168, Psychrobacter_glaciei_S2_bc02__testmultiplegenomes.RAST.CDS.1170, Psychrobacter_glaciei_S2_bc02__testmultiplegenomes.RAST.CDS.1172, Psychrobacter_glaciei_S2_bc02__testmultiplegenomes.RAST.CDS.1667, Psychrobacter_glaciei_S2_bc02__testmultiplegenomes.RAST.CDS.1452, Psychrobacter_glaciei_S2_bc02__testmultiplegenomes.RAST.CDS.2473, Psychrobacter_glaciei_S2_bc02__testmultiplegenomes.RAST.CDS.2471, Psychrobacter_glaciei_S2_bc02__testmultiplegenomes.RAST.CDS.2472, Psychrobacter_glaciei_S2_bc02__testmultiplegenomes.RAST.CDS.2470, Psychrobacter_glaciei_S2_bc02__testmultiplegenomes.RAST.CDS.2469, Psychrobacter_glaciei_S2_bc02__testmultiplegenomes.RAST.CDS.333, Psychrobacter_glaciei_S2_bc02__testmultiplegenomes.RAST.CDS.1507, Psychrobacter_glaciei_S2_bc02__testmultiplegenomes.RAST.CDS.51, Psychrobacter_glaciei_S2_bc02__testmultiplegenomes.RAST.CDS.1006, Psychrobacter_glaciei_S2_bc02__testmultiplegenomes.RAST.CDS.2240, Psychrobacter_glaciei_S2_bc02__testmultiplegenomes.RAST.CDS.649, Psychrobacter_glaciei_S2_bc02__testmultiplegenomes.RAST.CDS.3189, Psychrobacter_glaciei_S2_bc02__testmultiplegenomes.RAST.CDS.2670, Psychrobacter_glaciei_S2_bc02__testmultiplegenomes.RAST.CDS.507, Psychrobacter_glaciei_S2_bc02__testmultiplegenomes.RAST.CDS.1206, Psychrobacter_glaciei_S2_bc02__testmultiplegenomes.RAST.CDS.3195, Psychrobacter_glaciei_S2_bc02__testmultiplegenomes.RAST.CDS.3181, Psychrobacter_glaciei_S2_bc02__testmultiplegenomes.RAST.CDS.1154, Psychrobacter_glaciei_S2_bc02__testmultiplegenomes.RAST.CDS.847, Psychrobacter_glaciei_S2_bc02__testmultiplegenomes.RAST.CDS.348, Psychrobacter_glaciei_S2_bc02__testmultiplegenomes.RAST.CDS.846, Psychrobacter_glaciei_S2_bc02__testmultiplegenomes.RAST.CDS.1155, Psychrobacter_glaciei_S2_bc02__testmultiplegenomes.RAST.CDS.734, Psychrobacter_glaciei_S2_bc02__testmultiplegenomes.RAST.CDS.845, Psychrobacter_glaciei_S2_bc02__testmultiplegenomes.RAST.CDS.278, Psychrobacter_glaciei_S2_bc02__testmultiplegenomes.RAST.CDS.277, Psychrobacter_glaciei_S2_bc02__testmultiplegenomes.RAST.CDS.2870, Psychrobacter_glaciei_S2_bc02__testmultiplegenomes.RAST.CDS.2646, Psychrobacter_glaciei_S2_bc02__testmultiplegenomes.RAST.CDS.3020, Psychrobacter_glaciei_S2_bc02__testmultiplegenomes.RAST.CDS.3128, Psychrobacter_glaciei_S2_bc02__testmultiplegenomes.RAST.CDS.2451, Psychrobacter_glaciei_S2_bc02__testmultiplegenomes.RAST.CDS.1497, Psychrobacter_glaciei_S2_bc02__testmultiplegenomes.RAST.CDS.1495, Psychrobacter_glaciei_S2_bc02__testmultiplegenomes.RAST.CDS.1496, Psychrobacter_glaciei_S2_bc02__testmultiplegenomes.RAST.CDS.1498, Psychrobacter_glaciei_S2_bc02__testmultiplegenomes.RAST.CDS.1494, Psychrobacter_glaciei_S2_bc02__testmultiplegenomes.RAST.CDS.2457, Psychrobacter_glaciei_S2_bc02__testmultiplegenomes.RAST.CDS.2458, Psychrobacter_glaciei_S2_bc02__testmultiplegenomes.RAST.CDS.722, Psychrobacter_glaciei_S2_bc02__testmultiplegenomes.RAST.CDS.721, Psychrobacter_glaciei_S2_bc02__testmultiplegenomes.RAST.CDS.2282, Psychrobacter_glaciei_S2_bc02__testmultiplegenomes.RAST.CDS.2287, Psychrobacter_glaciei_S2_bc02__testmultiplegenomes.RAST.CDS.2288, Psychrobacter_glaciei_S2_bc02__testmultiplegenomes.RAST.CDS.2285, Psychrobacter_glaciei_S2_bc02__testmultiplegenomes.RAST.CDS.2283, Psychrobacter_glaciei_S2_bc02__testmultiplegenomes.RAST.CDS.2284, Psychrobacter_glaciei_S2_bc02__testmultiplegenomes.RAST.CDS.1836, Psychrobacter_glaciei_S2_bc02__testmultiplegenomes.RAST.CDS.1491, Psychrobacter_glaciei_S2_bc02__testmultiplegenomes.RAST.CDS.1490, Psychrobacter_glaciei_S2_bc02__testmultiplegenomes.RAST.CDS.1489, Psychrobacter_glaciei_S2_bc02__testmultiplegenomes.RAST.CDS.3101, Psychrobacter_glaciei_S2_bc02__testmultiplegenomes.RAST.CDS.517, Psychrobacter_glaciei_S2_bc02__testmultiplegenomes.RAST.CDS.2107, Psychrobacter_glaciei_S2_bc02__testmultiplegenomes.RAST.CDS.738, Psychrobacter_glaciei_S2_bc02__testmultiplegenomes.RAST.CDS.877, Psychrobacter_glaciei_S2_bc02__testmultiplegenomes.RAST.CDS.911, Psychrobacter_glaciei_S2_bc02__testmultiplegenomes.RAST.CDS.1855, Psychrobacter_glaciei_S2_bc02__testmultiplegenomes.RAST.CDS.1509, Psychrobacter_glaciei_S2_bc02__testmultiplegenomes.RAST.CDS.1826, Psychrobacter_glaciei_S2_bc02__testmultiplegenomes.RAST.CDS.1825, Psychrobacter_glaciei_S2_bc02__testmultiplegenomes.RAST.CDS.2203, Psychrobacter_glaciei_S2_bc02__testmultiplegenomes.RAST.CDS.625, Psychrobacter_glaciei_S2_bc02__testmultiplegenomes.RAST.CDS.1434, Psychrobacter_glaciei_S2_bc02__testmultiplegenomes.RAST.CDS.595, Psychrobacter_glaciei_S2_bc02__testmultiplegenomes.RAST.CDS.2109, Psychrobacter_glaciei_S2_bc02__testmultiplegenomes.RAST.CDS.2110, Psychrobacter_glaciei_S2_bc02__testmultiplegenomes.RAST.CDS.2112, Psychrobacter_glaciei_S2_bc02__testmultiplegenomes.RAST.CDS.2111, Psychrobacter_glaciei_S2_bc02__testmultiplegenomes.RAST.CDS.2984, Psychrobacter_glaciei_S2_bc02__testmultiplegenomes.RAST.CDS.2587, Psychrobacter_glaciei_S2_bc02__testmultiplegenomes.RAST.CDS.986, Psychrobacter_glaciei_S2_bc02__testmultiplegenomes.RAST.CDS.2339, Psychrobacter_glaciei_S2_bc02__testmultiplegenomes.RAST.CDS.1560, Psychrobacter_glaciei_S2_bc02__testmultiplegenomes.RAST.CDS.2341, Psychrobacter_glaciei_S2_bc02__testmultiplegenomes.RAST.CDS.2340, Psychrobacter_glaciei_S2_bc02__testmultiplegenomes.RAST.CDS.1786, Psychrobacter_glaciei_S2_bc02__testmultiplegenomes.RAST.CDS.1447, Psychrobacter_glaciei_S2_bc02__testmultiplegenomes.RAST.CDS.1787, Psychrobacter_glaciei_S2_bc02__testmultiplegenomes.RAST.CDS.559, Psychrobacter_glaciei_S2_bc02__testmultiplegenomes.RAST.CDS.562, Psychrobacter_glaciei_S2_bc02__testmultiplegenomes.RAST.CDS.563, Psychrobacter_glaciei_S2_bc02__testmultiplegenomes.RAST.CDS.564, Psychrobacter_glaciei_S2_bc02__testmultiplegenomes.RAST.CDS.560, Psychrobacter_glaciei_S2_bc02__testmultiplegenomes.RAST.CDS.558, Psychrobacter_glaciei_S2_bc02__testmultiplegenomes.RAST.CDS.159, Psychrobacter_glaciei_S2_bc02__testmultiplegenomes.RAST.CDS.1772, Psychrobacter_glaciei_S2_bc02__testmultiplegenomes.RAST.CDS.1775, Psychrobacter_glaciei_S2_bc02__testmultiplegenomes.RAST.CDS.1774, Psychrobacter_glaciei_S2_bc02__testmultiplegenomes.RAST.CDS.2452, Psychrobacter_glaciei_S2_bc02__testmultiplegenomes.RAST.CDS.325, Psychrobacter_glaciei_S2_bc02__testmultiplegenomes.RAST.CDS.2191

Subsystem: Transport, extracellular